# Phytohormone action > signalling peptides > NCRP (non-cysteine-rich-peptide) category

Organism: Durio zibethinus
Source: MapMan bin assignment (PLAZA 5.0)

Phytohormone action > signalling peptides > NCRP (non-cysteine-rich-peptide) category > PIP/PIPL-peptide activity (12):
- Duzib132G1037
- Duzib116G0435
- Duzib068G1049
- Duzib213G0473
- Duzib041G0350
- Duzib248G0329
- Duzib213G0742
- Duzib093G0912
- Duzib041G0300
- Duzib052G1131
- Duzib041G0707
- Duzib132G0306

Phytohormone action > signalling peptides > NCRP (non-cysteine-rich-peptide) category > CLE-peptide activity (8):
- Duzib205G0672
- Duzib187G0871
- Duzib248G1062
- Duzib251G0462
- Duzib248G0243
- Duzib248G0754
- Duzib251G0216
- Duzib268G0968

Phytohormone action > signalling peptides > NCRP (non-cysteine-rich-peptide) category > PNP-peptide activity (17):
- Duzib150G0817
- Duzib187G0145
- Duzib187G1645
- Duzib187G1212
- Duzib168G0146
- Duzib248G0348
- Duzib168G1244
- Duzib187G0356
- Duzib235G0363
- Duzib177G0070
- Duzib132G0369
- Duzib213G0437
- Duzib248G0617
- Duzib168G1777
- Duzib187G0147
- Duzib192G0484
- Duzib187G1046

Phytohormone action > signalling peptides > NCRP (non-cysteine-rich-peptide) category > phytosulfokine activity (23):
- Duzib268G0984
- Duzib147G1196
- Duzib251G0250
- Duzib251G0373
- Duzib248G0626
- Duzib264G0169
- Duzib168G0884
- Duzib248G0221
- Duzib248G1058
- Duzib093G0672
- Duzib116G0348
- Duzib093G0345
- Duzib128G0603
- Duzib106G0076
- Duzib150G0771
- Duzib248G1303
- Duzib248G0812
- Duzib213G0677
- Duzib187G0009
- Duzib132G0635
- Duzib052G0478
- Duzib106G0171
- Duzib248G1686

Phytohormone action > signalling peptides > NCRP (non-cysteine-rich-peptide) category > CEP-peptide activity (13):
Duzib187G1080, Duzib235G1226, Duzib177G0302, Duzib211G0226, Duzib187G0488, Duzib041G0787, Duzib116G0647, Duzib205G1200, Duzib093G0728, Duzib264G0703, Duzib187G1857, Duzib264G0396, Duzib264G1041

Phytohormone action > signalling peptides > NCRP (non-cysteine-rich-peptide) category > CIF-peptide activity (6):
Duzib041G0778, Duzib116G0008, Duzib132G0337, Duzib132G0715, Duzib205G0427, Duzib248G1522

Phytohormone action > signalling peptides > NCRP (non-cysteine-rich-peptide) category > IDL-peptide activity (5):
Duzib052G0588, Duzib132G1007, Duzib147G0045, Duzib160G0062, Duzib192G0436

Phytohormone action > signalling peptides > NCRP (non-cysteine-rich-peptide) category > DVL/ROT-peptide activity (16):
- Duzib211G0117
- Duzib170G0931
- Duzib128G0356
- Duzib138G1813
- Duzib192G0302
- Duzib268G0802
- Duzib114G0513
- Duzib168G2106
- Duzib068G0156
- Duzib168G0012
- Duzib128G1683
- Duzib084G0446
- Duzib084G0016
- Duzib251G0285
- Duzib150G0909
- Duzib138G0964

Phytohormone action > signalling peptides > NCRP (non-cysteine-rich-peptide) category > TDL-peptide activity (7):
- Duzib205G1047
- Duzib084G0483
- Duzib192G0395
- Duzib151G0410
- Duzib205G0926
- Duzib068G1331
- Duzib212G0345

Phytohormone action > signalling peptides > NCRP (non-cysteine-rich-peptide) category > GLV/RGF/CLEL-peptide activity (17):
Duzib068G0669, Duzib093G2090, Duzib093G2103, Duzib116G0722, Duzib133G0484, Duzib138G0670, Duzib147G0345, Duzib151G0440, Duzib187G1656, Duzib205G0245, Duzib205G1076, Duzib212G0815, Duzib213G0426, Duzib248G0551, Duzib248G0997, Duzib251G0541, Duzib268G0065

Phytohormone action > signalling peptides > NCRP (non-cysteine-rich-peptide) category > CLE-TDIF-peptide activity (6):
Duzib068G0592, Duzib211G0631, Duzib138G0496, Duzib084G0549, Duzib151G1158, Duzib205G1389

Identifier: 11.10.1
Parent bin: Phytohormone action > signalling peptides
Child terms with annotated genes: Phytohormone action > signalling peptides > NCRP (non-cysteine-rich-peptide) category > PIP/PIPL-peptide activity (12); Phytohormone action > signalling peptides > NCRP (non-cysteine-rich-peptide) category > CLE-peptide activity (8); Phytohormone action > signalling peptides > NCRP (non-cysteine-rich-peptide) category > PNP-peptide activity (17); Phytohormone action > signalling peptides > NCRP (non-cysteine-rich-peptide) category > phytosulfokine activity (23); Phytohormone action > signalling peptides > NCRP (non-cysteine-rich-peptide) category > CEP-peptide activity (13); Phytohormone action > signalling peptides > NCRP (non-cysteine-rich-peptide) category > CIF-peptide activity (6); Phytohormone action > signalling peptides > NCRP (non-cysteine-rich-peptide) category > IDL-peptide activity (5); Phytohormone action > signalling peptides > NCRP (non-cysteine-rich-peptide) category > DVL/ROT-peptide activity (16); Phytohormone action > signalling peptides > NCRP (non-cysteine-rich-peptide) category > TDL-peptide activity (7); Phytohormone action > signalling peptides > NCRP (non-cysteine-rich-peptide) category > GLV/RGF/CLEL-peptide activity (17); Phytohormone action > signalling peptides > NCRP (non-cysteine-rich-peptide) category > CLE-TDIF-peptide activity (6)
